A KEGG organism pathway
Organism: Galbibacter sp. BG1 (Prokaryotes > Bacteria > Bacteroidota > Galbibacter)
Derived from the reference map by orthology, which does not show that the pathway is active here.
Only part of this genome's gene assignments is listed here.

[Genes]
- HX109_04685: sulfatase [K01134; EC 3.1.6.8]
- HX109_11710: sulfatase [K01134; EC 3.1.6.8]
- HX109_11760: arylsulfatase [K01134; EC 3.1.6.8]
- HX109_03365: sulfatase [K01136; EC 3.1.6.13]
- HX109_13995: sulfatase-like hydrolase/transferase [K01136; EC 3.1.6.13]
- HX109_06695: glucan endo-1,6-beta-glucosidase [K01201; EC 3.2.1.45]
- HX109_06705: carbohydrate-binding protein [K01201; EC 3.2.1.45]
- HX109_09690: alpha-N-acetylglucosaminidase [K01205; EC 3.2.1.50]
- HX109_07530: sulfatase [K01565; EC 3.10.1.1]
- HX109_09165: sulfatase [K01565; EC 3.10.1.1]
- HX109_11735: sulfatase [K01565; EC 3.10.1.1]
- HX109_11750: sulfatase-like hydrolase/transferase [K01565; EC 3.10.1.1]
- HX109_02145: beta-N-acetylhexosaminidase [K12373; EC 3.2.1.52]
- HX109_12340: family 20 glycosylhydrolase [K12373; EC 3.2.1.52]
- HX109_10175: formylglycine-generating enzyme family protein [K13444; EC 1.8.3.7]

The pathway described above: Lysosome - Galbibacter sp. BG1
KEGG pathway gaa04142
Class: Cellular Processes > Transport and catabolism
